Organism: Mycobacterium helveticum. Proteins placed by automatic annotation (unreviewed entries).

Sub-pathway: D-glyceraldehyde 3-phosphate and glycerone phosphate from D-glucose
Step 2 of 4: glucose-6-phosphate isomerase (EC 5.3.1.9). Genes: pgi (FPZ47_17480, A0A557XLI8)
  alpha-D-glucose 6-phosphate = beta-D-fructose 6-phosphate [RHEA:11816]
Step 3 of 4: 6-phosphofructokinase (EC 2.7.1.11); tagatose-6-phosphate kinase (EC 2.7.1.144). Genes: pfkA (FPZ47_11265, A0A557XUS5)
  beta-D-fructose 6-phosphate + ATP = beta-D-fructose 1,6-bisphosphate + ADP + H(+) [RHEA:16109]
  D-tagatofuranose 6-phosphate + ATP = D-tagatofuranose 1,6-bisphosphate + ADP + H(+) [RHEA:12420]
Step 4 of 4: fructose-bisphosphate aldolase (EC 4.1.2.13). Genes: FPZ47_07615 (A0A557XXE8)
  beta-D-fructose 1,6-bisphosphate = D-glyceraldehyde 3-phosphate + dihydroxyacetone phosphate [RHEA:14729]

Sub-pathway: D-glyceraldehyde 3-phosphate from glycerone phosphate
Step 1 of 1: triose-phosphate isomerase (EC 5.3.1.1). Genes: tpiA (FPZ47_07050, A0A557XXX7)
  D-glyceraldehyde 3-phosphate = dihydroxyacetone phosphate [RHEA:18585]

Sub-pathway: pyruvate from D-glyceraldehyde 3-phosphate
Step 2 of 5: phosphoglycerate kinase (EC 2.7.2.3). Genes: pgk (FPZ47_07045, A0A557XXW7)
  (2R)-3-phosphoglycerate + ATP = (2R)-3-phospho-glyceroyl phosphate + ADP [RHEA:14801]
Step 3 of 5: phosphoglycerate mutase (2,3-diphosphoglycerate-dependent) (EC 5.4.2.11); phosphoglycerate mutase (2,3-diphosphoglycerate-independent) (EC 5.4.2.12). Genes: gpmA (FPZ47_27200, A0A557WUS2)
  (2R)-2-phosphoglycerate = (2R)-3-phosphoglycerate [RHEA:15901]
Step 4 of 5: phosphopyruvate hydratase (EC 4.2.1.11). Genes: eno (FPZ47_07605, A0A557XXF1), eno (FPZ47_03095, A0A557Y080)
  (2R)-2-phosphoglycerate = phosphoenolpyruvate + H2O [RHEA:10164]
Step 5 of 5: pyruvate kinase (EC 2.7.1.40). Genes: pyk (FPZ47_16655, A0A557XMQ1)
  pyruvate + ATP = phosphoenolpyruvate + ADP + H(+) [RHEA:18157]

Not placed at a step:
Other members. Genes: FPZ47_15815 (A0A557XNQ1), FPZ47_13495 (A0A557XS02)

Pathway: glycolysis (carbohydrate degradation) in Mycobacterium helveticum.
